Organism: Pontibacter arcticus. Proteins placed by automatic annotation (unreviewed entries).

Sub-pathway: isopentenyl diphosphate from 1-deoxy-D-xylulose 5-phosphate
Step 1 of 6: 1-deoxy-D-xylulose-5-phosphate reductoisomerase (EC 1.1.1.267). Genes: dxr (DP923_00890, A0A364RHA8)
  2-C-methyl-D-erythritol 4-phosphate + NADP(+) = 1-deoxy-D-xylulose 5-phosphate + NADPH + H(+) [RHEA:13717]
Step 2 of 6: 2-C-methyl-D-erythritol 4-phosphate cytidylyltransferase (EC 2.7.7.60). Genes: ispD (DP923_03475, A0A364RIL0)
  2-C-methyl-D-erythritol 4-phosphate + CTP + H(+) = 4-CDP-2-C-methyl-D-erythritol + diphosphate [RHEA:13429]
Step 3 of 6: 4-(cytidine 5'-diphospho)-2-C-methyl-D-erythritol kinase (EC 2.7.1.148). Genes: ispE (DP923_00395, A0A364RJJ6)
  4-CDP-2-C-methyl-D-erythritol + ATP = 4-CDP-2-C-methyl-D-erythritol 2-phosphate + ADP + H(+) [RHEA:18437]
Step 4 of 6: 2-C-methyl-D-erythritol 2,4-cyclodiphosphate synthase (EC 4.6.1.12). Genes: ispF (DP923_05220, A0A364RJI2)
  4-CDP-2-C-methyl-D-erythritol 2-phosphate = 2-C-methyl-D-erythritol 2,4-cyclic diphosphate + CMP [RHEA:23864]
Step 5 of 6: (E)-4-hydroxy-3-methylbut-2-enyl-diphosphate synthase (flavodoxin) (EC 1.17.7.3); (E)-4-hydroxy-3-methylbut-2-enyl-diphosphate synthase (ferredoxin) (EC 1.17.7.1). Genes: ispG (DP923_08545, A0A364RG51)
  (2E)-4-hydroxy-3-methylbut-2-enyl diphosphate + oxidized [flavodoxin] + H2O + 2 H(+) = 2-C-methyl-D-erythritol 2,4-cyclic diphosphate + reduced [flavodoxin] [RHEA:43604]
  (2E)-4-hydroxy-3-methylbut-2-enyl diphosphate + 2 oxidized [2Fe-2S]-[ferredoxin] + H2O = 2-C-methyl-D-erythritol 2,4-cyclic diphosphate + 2 reduced [2Fe-2S]-[ferredoxin] + H(+) [RHEA:26119]
Step 6 of 6: 4-hydroxy-3-methylbut-2-enyl diphosphate reductase (EC 1.17.7.4). Genes: ispH (DP923_10255, A0A364RE71)
  dimethylallyl diphosphate + 2 oxidized [2Fe-2S]-[ferredoxin] + H2O = (2E)-4-hydroxy-3-methylbut-2-enyl diphosphate + 2 reduced [2Fe-2S]-[ferredoxin] + 2 H(+) [RHEA:24825]
  isopentenyl diphosphate + 2 oxidized [2Fe-2S]-[ferredoxin] + H2O = (2E)-4-hydroxy-3-methylbut-2-enyl diphosphate + 2 reduced [2Fe-2S]-[ferredoxin] + 2 H(+) [RHEA:24488]

Pathway: isopentenyl diphosphate biosynthesis via DXP pathway (isoprenoid biosynthesis) in Pontibacter arcticus.
